Chorismate biosynthesis in Pseudidiomarina insulisalsae

Class: Metabolic intermediate biosynthesis. Proteins placed by automatic annotation (unreviewed entries).

Sub-pathway: chorismate from D-erythrose 4-phosphate and phosphoenolpyruvate
Step 2 of 7: 3-dehydroquinate synthase (EC 4.2.3.4). Genes: aroB (CWI71_01335, A0A432YQT0)
  7-phospho-2-dehydro-3-deoxy-D-arabino-heptonate = 3-dehydroquinate + phosphate [RHEA:21968]
Step 3 of 7: 3-dehydroquinate dehydratase (EC 4.2.1.10). Genes: aroQ (CWI71_00060, A0A432YQ68)
  3-dehydroquinate = 3-dehydroshikimate + H2O [RHEA:21096]
Step 4 of 7: shikimate dehydrogenase (NADP(+)) (EC 1.1.1.25). Genes: aroE (CWI71_02850, A0A432YPX8)
  shikimate + NADP(+) = 3-dehydroshikimate + NADPH + H(+) [RHEA:17737]
Step 5 of 7: shikimate kinase (EC 2.7.1.71). Genes: aroK (CWI71_01330, A0A432YQY3)
  shikimate + ATP = 3-phosphoshikimate + ADP + H(+) [RHEA:13121]
Step 6 of 7: 3-phosphoshikimate 1-carboxyvinyltransferase (EC 2.5.1.19). Genes: aroA (CWI71_07295, A0A432YGW7)
  3-phosphoshikimate + phosphoenolpyruvate = 5-O-(1-carboxyvinyl)-3-phosphoshikimate + phosphate [RHEA:21256]
Step 7 of 7: chorismate synthase (EC 4.2.3.5). Genes: aroC (CWI71_10570, A0A432YC54)
  5-O-(1-carboxyvinyl)-3-phosphoshikimate = chorismate + phosphate [RHEA:21020]
